Penicillin and cephalosporin biosynthesis - Neorhizobium petrolearium
KEGG pathway npm00311
Organism: Neorhizobium petrolearium (Prokaryotes > Bacteria > Alphaproteobacteria > Neorhizobium)
Derived from the reference map by orthology, which does not show that the pathway is active here.
Class: Metabolism > Biosynthesis of other secondary metabolites

Penicillins (Penams) and cephalosporins (cephems) are beta-lactam antibiotics containing 6-aminopenicillanate (6-APA) and 7-aminocephalosporanate (7-ACA) nuclei, respectively. 6-APA and 7-ACA are key intermediates for a variety of semisynthetic penicillin and cephalosporin derivatives. Penicillins are produced only by fungi, while cephalosporins (including cephamycins) are produced by fungi and bacteria. Both antibiotics are synthesized from L-2-aminoadipate, L-cysteine and L-valine through a common pathway. It starts with the condensation of these three amino acids by the non-ribosomal peptide synthetase to form the tripeptide delta-(L-2-aminoadipyl)-L-cysteinyl-D-valine (ACV). The linear ACV tripeptide is then converted to bicyclic isopenicillin N by isopenicillin N synthase, in which the beta-lactam ring is formed. Isopenicillin N is the branch point of penicillin and cephalosporin pathways.

Reactions:
  Penicillin => 6-Aminopenicillanate. Penicillin + H2O <=> Carboxylate + 6-Aminopenicillanate (R02170, EC 3.5.1.11). Catalysed by penicillin G amidase: QEO92_18875.

Other genes on the map:
  QEO92_03240: C45 family autoproteolytic acyltransferase/hydrolase [K19200]
  QEO92_14625: C45 family autoproteolytic acyltransferase/hydrolase [K19200]

Compounds on the reference map, across all species:
L-Cysteine; L-Valine; Penicillin; Cephalosporin C; L-2-Aminoadipate; 6-Aminopenicillanate; Deacetylcephalosporin C; (7R)-7-(5-Carboxy-5-oxopentanoyl)aminocephalosporinate; delta-(L-2-Aminoadipyl)-L-cysteinyl-D-valine; Isopenicillin N; Penicillin N; Deacetoxycephalosporin C; Cephamycin C; Penicilloic acid; O-Carbamoyl-deacetylcephalosporin C; 7a-Hydroxy-O-carbamoyl-deacetylcephalosporin C; 7-Aminocephalosporanic acid; (7R)-7-(4-Carboxybutanamido)cephalosporanate

Related pathways:
  Lysine degradation
